MapMan bin: RNA biosynthesis > RNA polymerase II-dependent transcription > RNA polymerase-II phosphorylation/dephosphorylation > group-I phosphatase
Species: Cenchrus purpureus
Database: MapMan bin assignment (PLAZA 5.0)
Identifier: 15.3.2.2
Parent bin: RNA biosynthesis > RNA polymerase II-dependent transcription > RNA polymerase-II phosphorylation/dephosphorylation

Genes assigned to this bin (9):
GWHGAORA007385 GWHGAORA022131 GWHGAORA022161 GWHGAORA024620 GWHGAORA030868 GWHGAORA045502 GWHGAORA048422 GWHGAORA059981 GWHGAORA062407
